Molybdopterin biosynthesis in Parathermosynechococcus lividus PCC 6715

Class: Cofactor biosynthesis. Proteins placed by automatic annotation (unreviewed entries).

Member: molybdopterin molybdotransferase (EC 2.10.1.1). Genes: BRW62_01730 (A0A2D2PZK0)
  adenylyl-molybdopterin + molybdate = Mo-molybdopterin + AMP + H(+) [RHEA:35047]
Member: GTP 3',8-cyclase (EC 4.1.99.22). Genes: BRW62_07690 (A0A2D2Q2D0)
  GTP + AH2 + S-adenosyl-L-methionine = (8S)-3',8-cyclo-7,8-dihydroguanosine 5'-triphosphate + 5'-deoxyadenosine + L-methionine + A + H(+) [RHEA:49576]
Member: cyclic pyranopterin monophosphate synthase (EC 4.6.1.17); molybdenum cofactor guanylyltransferase (EC 2.7.7.77). Genes: mobA (BRW62_01640, A0A2D2PZI2)
  (8S)-3',8-cyclo-7,8-dihydroguanosine 5'-triphosphate = cyclic pyranopterin phosphate + diphosphate [RHEA:49580]
  Mo-molybdopterin + GTP + H(+) = Mo-molybdopterin guanine dinucleotide + diphosphate [RHEA:34243]
